MapMan bin: Vesicle trafficking > endocytic trafficking > ESCRT-mediated sorting > ESCRT-III complex > component VPS32/SNF7
Species: Oryza sativa Japonica Group
Database: MapMan bin assignment (MapMan store resource 541)
Identifier: 22.3.1.3.2
Parent bin: Vesicle trafficking > endocytic trafficking > ESCRT-mediated sorting > ESCRT-III complex

Genes assigned to this bin (4):
- LOC4341494 (vacuolar protein sorting-associated protein 32 homolog 2)
- LOC4346566 (vacuolar protein sorting-associated protein 32 homolog 2)
- LOC4349637 (vacuolar protein sorting-associated protein 32 homolog 2)
- LOC4351360 (vacuolar protein sorting-associated protein 32 homolog 2)
